gluconeogenesis I

Organism: Corchorus capsularis
Source: CcapsularisCyc enzyme list, placed on PMN pathways by enzyme name (computationally predicted pathway/genome database)

Identifier: GLUCONEO-PWY
Pathway class: Gluconeogenesis
Linked pathways: (S)-malate -> acetyl-CoA + H2O + glyoxylate => H+ + (S)-malate + coenzyme A
Evidence in the reference record: experimental

Summary (from the reference record of this pathway):
Gluconeogenesis is the generation of glucose from non-sugar carbon substrates like pyruvate, lactate, glycerol and a variety of amino acids. The conversion of amino acids into sugars occurs through the release of acetyl-CoA during their oxidation (e.g. fatty acid β-oxidation II (peroxisome)), which is then converted into oxaloacetate via the glyoxylate cycle. Pyruvate orthophosphate dikinase (PPDK), which catalyzes the conversion of pyruvate into phosphoenolpyruvate (PEP), is known for its role in C4 photosynthesis but has no established function in C3 plants. In Arabidopsis thaliana, one gene is thought to encode this enzyme. It has been proposed that it might provide a source of PEP to gluconeogenesis although this remains to be ascertained [PMID 16915520]. Although many of the steps in the gluconeogenesis pathways are shared with those of the glycolysis IV (plant cytosol), gluconeogenesis cannot be considered as a reversible occurrence of glycolysis because the three irreversible steps in glycolysis are bypassed in gluconeogenesis. Indeed, this mechanism ensures that both pathways do not function at the same time. One of these bypasses is the conversion step from fructose 1,6-bisphosphate to β-D-fructofuranose 6-phosphate: the glycolytic reaction is irreversibly catalyzed by phosphofructokinase, whereas, in gluconeogenesis, this is performed by a fructose-1.6-bisphosphatase. Further details concerning the regulation of gluconeogenesis/glycolysis can be found in. Note: The existence of this pathway in poplar has been computationally predicted. A preliminary review by a curator, based on various criteria, indicates that the pathway might be relevant in poplar. Nevertheless, the existence of this pathway in poplar has not been experimentally verified. For more information on the pathway please refer to the corresponding PlantCyc pathway linked to this page.

Reaction steps:
1. (S)-malate + NAD+ <=> oxaloacetate + NADH + H+ (EC 1.1.1.37; MALATE-DEH-RXN)
   enzyme: malate dehydrogenase, encoded by CCACVL1_06145, CCACVL1_26593, CCACVL1_19165, CCACVL1_19443, CCACVL1_16220, CCACVL1_16439, CCACVL1_27544, CCACVL1_08170, CCACVL1_00286, CCACVL1_18536
2. oxaloacetate + ATP <=> CO2 + phosphoenolpyruvate + ADP (EC 4.1.1.49; PEPCARBOXYKIN-RXN)
   enzyme: phosphoenolpyruvate carboxykinase (ATP), encoded by CCACVL1_26607, CCACVL1_17963, CCACVL1_30206, CCACVL1_30412
3. (S)-malate + NAD+ => pyruvate + CO2 + NADH (EC 1.1.1.38; 1.1.1.39-RXN)
   no enzyme is linked to this step in the database
4. (S)-malate + NADP+ => pyruvate + CO2 + NADPH (EC 1.1.1.40; MALIC-NADP-RXN)
   enzyme: malate dehydrogenase, encoded by CCACVL1_06145, CCACVL1_26593, CCACVL1_19165, CCACVL1_19443, CCACVL1_16220, CCACVL1_16439, CCACVL1_27544, CCACVL1_08170, CCACVL1_00286, CCACVL1_18536
5. H2O + pyruvate + ATP <=> 2 H+ + phosphate + phosphoenolpyruvate + AMP (EC 2.7.9.2; PEPSYNTH-RXN)
   no enzyme is linked to this step in the database
   follows step 3
6. phosphoenolpyruvate + H2O <=> 2-phospho-D-glycerate (EC 4.2.1.11; 2PGADEHYDRAT-RXN)
   enzyme: enolase, encoded by CCACVL1_09827, CCACVL1_12096, CCACVL1_09946, CCACVL1_23805
   follows step 2
7. 2-phospho-D-glycerate <=> 3-phospho-D-glycerate (EC 5.4.2.12; 3PGAREARR-RXN)
   enzyme: 2,3-bisphosphoglycerate-independent phosphoglycerate mutase, encoded by CCACVL1_27278, CCACVL1_08630, CCACVL1_16494
8. 3-phospho-D-glycerate + ATP <=> 3-phospho-D-glyceroyl phosphate + ADP (EC 2.7.2.3; PHOSGLYPHOS-RXN)
   enzyme: phosphoglycerate kinase, encoded by CCACVL1_10614, CCACVL1_10615, CCACVL1_17784
9. H+ + 3-phospho-D-glyceroyl phosphate + NADH <=> D-glyceraldehyde 3-phosphate + phosphate + NAD+ (EC 1.2.1.12; GAPOXNPHOSPHN-RXN)
   enzyme: glyceraldehyde-3-phosphate dehydrogenase, encoded by CCACVL1_24177, CCACVL1_04205, CCACVL1_14342, CCACVL1_17214, CCACVL1_02698, CCACVL1_08702, CCACVL1_03392
10. glycerone phosphate <=> D-glyceraldehyde 3-phosphate (EC 5.3.1.1; TRIOSEPISOMERIZATION-RXN)
   enzyme: triose-phosphate isomerase, encoded by CCACVL1_16709, CCACVL1_16710, CCACVL1_25175, CCACVL1_20324
   follows step 11
11. glycerone phosphate + D-glyceraldehyde 3-phosphate <=> β-D-fructofuranose 1,6-bisphosphate (EC 4.1.2.13; F16ALDOLASE-RXN)
   enzyme: fructose-bisphosphate aldolase, encoded by CCACVL1_11171, CCACVL1_26076, CCACVL1_24825, CCACVL1_12083, CCACVL1_16763
   follows step 9
12. β-D-fructofuranose 1,6-bisphosphate + H2O => β-D-fructofuranose 6-phosphate + phosphate (EC 3.1.3.11; F16BDEPHOS-RXN; location: periplasm (sensu Gram-negative Bacteria), cytosol)
   enzyme: fructose-1,6-bisphosphatase, encoded by CCACVL1_18386, CCACVL1_10316, CCACVL1_13267, CCACVL1_21102, CCACVL1_21103
13. β-D-fructofuranose 6-phosphate <=> α-D-glucose 6-phosphate (EC 5.3.1.9; PGLUCISOM-RXN)
   enzyme: glucose-6-phosphate isomerase, encoded by CCACVL1_08896, CCACVL1_30317

Genes (47): CCACVL1_06145, CCACVL1_26593, CCACVL1_19165, CCACVL1_19443, CCACVL1_16220, CCACVL1_16439, CCACVL1_27544, CCACVL1_08170, CCACVL1_00286, CCACVL1_18536, CCACVL1_26607, CCACVL1_17963, CCACVL1_30206, CCACVL1_30412, CCACVL1_09827, CCACVL1_12096, CCACVL1_09946, CCACVL1_23805, CCACVL1_27278, CCACVL1_08630, CCACVL1_16494, CCACVL1_10614, CCACVL1_10615, CCACVL1_17784, CCACVL1_24177, CCACVL1_04205, CCACVL1_14342, CCACVL1_17214, CCACVL1_02698, CCACVL1_08702, CCACVL1_03392, CCACVL1_16709, CCACVL1_16710, CCACVL1_25175, CCACVL1_20324, CCACVL1_11171, CCACVL1_26076, CCACVL1_24825, CCACVL1_12083, CCACVL1_16763, CCACVL1_18386, CCACVL1_10316, CCACVL1_13267, CCACVL1_21102, CCACVL1_21103, CCACVL1_08896, CCACVL1_30317
